Organism: Paraglaciecola mesophila. Proteins placed by automatic annotation (unreviewed entries).

Member: cytochrome-c oxidase (EC 7.1.1.9). Genes: FX988_00494 (A0A857JG97), FX988_02703 (A0A857JLQ6), FX988_04073 (A0A857JPM5)
  4 Fe(II)-[cytochrome c] + O2 + 8 H(+)(in) = 4 Fe(III)-[cytochrome c] + 2 H2O + 4 H(+)(out) [RHEA:11436]
Other members. Genes: FX988_00497 (A0A857JE33)

Pathway: oxidative phosphorylation (energy metabolism) in Paraglaciecola mesophila.
